Organism: Oceanobacillus sojae. Proteins placed by automatic annotation (unreviewed entries).

Member: pyridoxal 5'-phosphate synthase (glutamine hydrolyzing) (EC 4.3.3.6). Genes: pdxS (OSO01_24140, A0A511ZJS7)
  aldehydo-D-ribose 5-phosphate + D-glyceraldehyde 3-phosphate + L-glutamine = pyridoxal 5'-phosphate + L-glutamate + phosphate + 3 H2O + H(+) [RHEA:31507]
Member: pyridoxal 5'-phosphate synthase (glutamine hydrolyzing) (EC 4.3.3.6); glutaminase (EC 3.5.1.2). Genes: pdxT (OSO01_24130, A0A511ZJN4)
  aldehydo-D-ribose 5-phosphate + D-glyceraldehyde 3-phosphate + L-glutamine = pyridoxal 5'-phosphate + L-glutamate + phosphate + 3 H2O + H(+) [RHEA:31507]
  L-glutamine + H2O = L-glutamate + NH4(+) [RHEA:15889]

Pathway: pyridoxal 5'-phosphate biosynthesis (cofactor biosynthesis) in Oceanobacillus sojae.
